One subsystem of EMBL GEMs Spirosoma aerolatum KACC 17939, a genome-scale metabolic model of Spirosoma aerolatum KACC 17939: 84 reactions and 58 genes.
The model file names no subsystems; reactions are grouped by the subsystem or pathway that their identifiers have in BiGG, VMH, KEGG or MetaCyc, so a group may be only a fragment of its pathway.

reaction | equation | compartment | EC | gene rule | PMID
Adenylate kinase | AMP + ATP <=> 2 ADP | cytosol | 2.7.4.3 | WP_080053830.1 | -
Adentylate kinase (GTP) | AMP + GTP <=> ADP + GDP | cytosol | 2.7.4.4 | WP_080053830.1 or WP_080059671.1 | -
Adenylate cyclase | ATP => CAMP + Diphosphate | cytosol | 4.6.1.1 | WP_080055366.1 or WP_080057489.1 or WP_080059399.1 | -
3',5'-cyclic-nucleotide phosphodiesterase | CAMP + H2O => AMP + H+ | cytosol | 3.1.4.53 | WP_080056984.1 | -
ADPribose diphosphatase | ADPribose + H2O => AMP + 2 H+ + Alpha-D-Ribose 5-phosphate | cytosol | 3.6.1.13 | WP_080057536.1 or WP_080057668.1 or WP_080059769.1 | -
AMP nucleosidase | AMP + H2O => Adenine + Alpha-D-Ribose 5-phosphate | cytosol | 3.2.2.4 | WP_080058631.1 | -
Adenine deaminase | Adenine + H+ + H2O => Hypoxanthine + Ammonium | cytosol | 3.5.4.2 | WP_080054882.1 or WP_080056576.1 or WP_080058893.1 | -
Hypoxanthine dehydrogenase | H2O + Hypoxanthine + NAD+ => H+ + NADH + Xanthine | cytosol | 1.17.1.4 | WP_080053743.1 or WP_080053745.1 or (WP_080056549.1 and WP_080059944.1) | -
Xanthine dehydrogenase | H2O + NAD+ + Xanthine => H+ + NADH + Urate | cytosol | 1.17.1.4 | WP_080053743.1 or WP_080053745.1 or (WP_080056549.1 and WP_080059944.1) | -
Hypoxanthine phosphoribosyltransferase (Hypoxanthine) | Hypoxanthine + 5-Phospho-alpha-D-ribose 1-diphosphate => IMP + Diphosphate | cytosol | 2.4.2.8 | WP_080059749.1 | -
5'-nucleotidase (IMP) | H2O + IMP => Inosine + Phosphate | cytosol | 3.1.3.5 | WP_080057533.1 | -
Inosine hydrolase | H2O + Inosine => Hypoxanthine + D-Ribose | cytosol | 3.2.2.8 | WP_080055348.1 | -
Ap4A synthetase | 2 ATP + H+ => P1,P4-Bis(5'-adenosyl) tetraphosphate + Diphosphate | cytosol | 2.7.7 | WP_080055138.1 | -
Ap4A hydrolase | P1,P4-Bis(5'-adenosyl) tetraphosphate + H2O => 2 ADP + 2 H+ | cytosol | 3.6.1.41 | - | -
ATP amine hydrolysis (spontaneous) | ATP + H+ + H2O => ITP + Ammonium | cytosol | 3.5.4.18 | none (spontaneous) | -
Adentylate kinase (ITP) | AMP + ITP <=> ADP + IDP | cytosol | - | WP_080053830.1 | -
Nucleoside-triphosphatase (ITP) | H2O + ITP => H+ + IDP + Phosphate | cytosol | 3.6.1.5 | WP_080059773.1 | -
Nucleoside triphosphate pyrophosphorylase (itp) | H2O + ITP => H+ + IMP + Diphosphate | cytosol | 3.6.1.8 | WP_080056985.1 or WP_080058908.1 | -
Cytosine deaminase | Cytosine + H+ + H2O => Ammonium + Uracil | cytosol | 3.5.4.1 | WP_080059462.1 or WP_080059754.1 | -
Uracil phosphoribosyltransferase | 5-Phospho-alpha-D-ribose 1-diphosphate + Uracil => Diphosphate + UMP | cytosol | 2.4.2.9 | WP_080054789.1 or WP_080059186.1 or WP_080059342.1 | -
5'-nucleotidase (UMP) | H2O + UMP => Phosphate + Uridine | cytosol | 3.1.3.5 | WP_080057533.1 or WP_080058070.1 or WP_080060085.1 | -
Uridine kinase  ATPUridine | ATP + Uridine => ADP + H+ + UMP | cytosol | 2.7.1.48 | WP_080053796.1 | -
UMP kinase | ATP + UMP <=> ADP + UDP | cytosol | 2.7.4.4 | WP_080056135.1 or WP_080057827.1 | -
Uridine kinase (GTP:Uridine) | GTP + Uridine => GDP + H+ + UMP | cytosol | 2.7.1.48 | WP_080053796.1 | -
Cytidylate kinase (CMP) | ATP + CMP <=> ADP + CDP | cytosol | 2.7.4.25 | WP_080057827.1 | -
Nucleoside-diphosphate kinase (ATP:CDP) | ATP + CDP <=> ADP + CTP | cytosol | 2.7.4.6 | WP_020597064.1 | -
Nucleoside-triphosphatase (CTP) | CTP + H2O => CDP + H+ + Phosphate | cytosol | 3.6.1.5 | WP_080059773.1 | -
Ribonucleoside-diphosphate reductase (CDP) | CDP + Reduced thioredoxin => DCDP + H2O + Oxidized thioredoxin | cytosol | 1.17.4.1 | WP_080058115.1 or (WP_080055085.1 and WP_080059449.1) or (WP_080055085.1 and WP_080057860.1 and WP_080059449.1) or (WP_080055085.1 and WP_080059291.1 and WP_080059449.1) or (WP_080055085.1 and WP_080059449.1 and WP_080059787.1) | -
Cytidylate kinase (dCMP) | ATP + DCMP <=> ADP + DCDP | cytosol | 2.7.4.25 | WP_080057827.1 | -
Nucleoside-diphosphate kinase (ATP:dCDP) | ATP + DCDP <=> ADP + DCTP | cytosol | 2.7.4.6 | WP_020597064.1 | -
DCTP deaminase | DCTP + H+ + H2O => DUTP + Ammonium | cytosol | 3.5.4.13 | WP_080053965.1 | -
DUTP diphosphatase | DUTP + H2O => DUMP + H+ + Diphosphate | cytosol | 3.6.1.23 | WP_080056985.1 | -
5'-nucleotidase (dUMP) | DUMP + H2O => Deoxyuridine + Phosphate | cytosol | 3.1.3.89 | WP_080057533.1 or WP_080058070.1 or WP_080060085.1 | -
Deoxyuridine kinase (ATP:Deoxyuridine) | ATP + Deoxyuridine => ADP + DUMP + H+ | cytosol | 2.7.1.21 | WP_080053771.1 | -
Thymidylate synthase | DUMP + 5,10-Methylenetetrahydrofolate => 7,8-Dihydrofolate + DTMP | cytosol | 2.1.1.45 | WP_080055857.1 | -
DTMP kinase | ATP + DTMP <=> ADP + DTDP | cytosol | 2.7.4.9 | - | -
Nucleoside-diphosphate kinase (ATP:dTDP) | ATP + DTDP <=> ADP + DTTP | cytosol | 2.7.4.6 | WP_020597064.1 | -
Nucleoside triphosphate pyrophosphorylase (dttp) | DTTP + H2O => DTMP + H+ + Diphosphate | cytosol | 3.6.1.19 | WP_080056985.1 | -
5'-nucleotidase (dTMP) | DTMP + H2O => Phosphate + Thymidine | cytosol | 3.1.3.89 | WP_080057533.1 or WP_080058070.1 or WP_080060085.1 | -
Thymidine kinase (ATP:thymidine) | ATP + Thymidine => ADP + DTMP + H+ | cytosol | 2.7.1.21 | WP_080053771.1 | -
Uridylate kinase (dUMP) | ATP + DUMP <=> ADP + DUDP | cytosol | 2.7.4.9 | WP_080056135.1 or WP_080057827.1 | -
Nucleoside-diphosphate kinase (ATP:dUDP) | ATP + DUDP <=> ADP + DUTP | cytosol | 2.7.4.6 | WP_020597064.1 | -
Nucleoside triphosphate pyrophosphorylase (dctp) | DCTP + H2O => DCMP + H+ + Diphosphate | cytosol | 3.6.1.65 | WP_080056985.1 or WP_080057131.1 or WP_080057133.1 | -
5'-nucleotidase (dCMP) | DCMP + H2O => Deoxycytidine + Phosphate | cytosol | 3.1.3.89 | WP_080057533.1 or WP_080058070.1 | -
Nucleoside triphosphate pyrophosphorylase (ctp) | CTP + H2O => CMP + H+ + Diphosphate | cytosol | 3.6.1.8 | WP_080056985.1 or WP_080057131.1 or WP_080057133.1 | -
Ribonucleoside triphosphate reductase  CTP | CTP + Reduced thioredoxin => DCTP + H2O + Oxidized thioredoxin | cytosol | 1.17.4.2 | WP_080059291.1 or WP_080059787.1 | -
Diguanylate cyclase | 2 GTP => 2 Diphosphate + Cyclic diguanosine monophosphate | cytosol | - | WP_080054302.1 or WP_080055047.1 or WP_080057396.1 or WP_080057454.1 or WP_080058082.1 | -
GTP amine hydrolysis (spontaneous) | GTP + H+ + H2O => Ammonium + XTP | cytosol | - | none (spontaneous) | -
Nucleoside triphosphate pyrophosphorylase (xtp) | H2O + XTP => H+ + Diphosphate + Xanthosine 5'-phosphate | cytosol | 3.6.1.66 | WP_080058908.1 | -
5'-nucleotidase (XMP) | H2O + Xanthosine 5'-phosphate => Phosphate + Xanthosine | cytosol | 3.1.3.5 | WP_080057533.1 or WP_080058070.1 | -
Xanthosine hydrolase | H2O + Xanthosine => D-Ribose + Xanthine | cytosol | 3.2.2.1 | WP_080055348.1 | -
Guanine deaminase | Guanine + H+ + H2O => Ammonium + Xanthine | cytosol | 3.5.4.3 | WP_080059892.1 | -
Guanine phosphoribosyltransferase | Guanine + 5-Phospho-alpha-D-ribose 1-diphosphate => GMP + Diphosphate | cytosol | 2.4.2.8 | WP_080059749.1 | -
Guanylate kinase (GMP:ATP) | ATP + GMP <=> ADP + GDP | cytosol | 2.7.4.8 | WP_080059671.1 | -
5'-nucleotidase (GMP) | GMP + H2O => Guanosine + Phosphate | cytosol | 3.1.3.5 | WP_080057533.1 or WP_080058070.1 | -
Linear diguanylate phosphodiesterase | H2O + 5-Phosphoguanylyl(3->5)guanosine => 2 GMP + H+ | cytosol | - | - | -
Nucleoside-diphosphate kinase (ATP:GDP) | ATP + GDP <=> ADP + GTP | cytosol | 2.7.4.6 | WP_020597064.1 | -
Nucleoside-diphosphate kinase (ATP:UDP) | ATP + UDP <=> ADP + UTP | cytosol | 2.7.4.6 | WP_020597064.1 | -
Nucleoside triphosphate pyrophosphorylase (utp) | H2O + UTP => H+ + Diphosphate + UMP | cytosol | 3.6.1.8 | WP_080056985.1 | -
Ribonucleoside triphosphate reductase  UTP | Reduced thioredoxin + UTP => DUTP + H2O + Oxidized thioredoxin | cytosol | 1.17.4.2 | WP_080059291.1 or WP_080059787.1 | -
Nicotinate-nucleotide adenylyltransferase | ATP + H+ + Nicotinate D-ribonucleotide <=> Deamino-NAD+ + Diphosphate | cytosol | 2.7.7.18 | WP_080059670.1 | -
5'-nucleotidase (UMP) | H2O + UMP => Phosphate + Uridine | periplasm | 3.1.3.5 | WP_080058071.1 | -
5'-nucleotidase (CMP) | CMP + H2O => Cytidine + Phosphate | cytosol | 3.1.3.91 | WP_080057533.1 or WP_080058070.1 | -
ATP:cytidine 5'-phosphotransferase | ATP + Cytidine => ADP + CMP + H+ | cytosol | 2.7.1.48 | WP_080053796.1 | -
Cytidine kinase (GTP) | Cytidine + GTP => CMP + GDP + H+ | cytosol | 2.7.1.48 | WP_080053796.1 | -
5'-nucleotidase (AMP) | AMP + H2O => Adenosine + Phosphate | cytosol | 3.1.3.5 | WP_080057533.1 or WP_080058070.1 | -
Adenosine deaminase | Adenosine + H+ + H2O => Inosine + Ammonium | cytosol | 3.5.4.4 | WP_080059899.1 | -
Adenosine kinase | Adenosine + ATP => ADP + AMP + H+ | cytosol | 2.7.1.74 | WP_080053830.1 or WP_080057529.1 or WP_080059666.1 | -
Nucleoside-triphosphatase (GTP) | GTP + H2O => GDP + H+ + Phosphate | cytosol | 3.6.5.6 | WP_080059773.1 | -
Nucleoside triphosphate pyrophosphorylase (gtp) | GTP + H2O => GMP + H+ + Diphosphate | cytosol | 3.6.1.8 | WP_080056985.1 | -
Nucleoside triphosphate pyrophosphorylase (atp) | ATP + H2O => AMP + H+ + Diphosphate | cytosol | 3.6.1.8 | WP_080056985.1 | -
Ribonucleoside-diphosphate reductase (ADP) | ADP + Reduced thioredoxin => DADP + H2O + Oxidized thioredoxin | cytosol | 1.17.4.1 | WP_080058115.1 or (WP_080055085.1 and WP_080059449.1) or (WP_080055085.1 and WP_080057860.1 and WP_080059449.1) or (WP_080055085.1 and WP_080059291.1 and WP_080059449.1) or (WP_080055085.1 and WP_080059449.1 and WP_080059787.1) | -
Deoxyadenylate kinase | ATP + DAMP <=> ADP + DADP | cytosol | 2.7.4.3 | WP_080053830.1 or WP_080057295.1 | -
Nucleoside-diphosphate kinase (ATP:dADP) | ATP + DADP <=> ADP + DATP | cytosol | 2.7.4.6 | WP_020597064.1 | -
Nucleoside triphosphate pyrophosphorylase (datp) | DATP + H2O => DAMP + H+ + Diphosphate | cytosol | 3.6.1.19 | WP_080056985.1 | -
5'-nucleotidase (dAMP) | DAMP + H2O => Deoxyadenosine + Phosphate | cytosol | 3.1.3.89 | WP_080057533.1 or WP_080058070.1 | -
Ribonucleoside-diphosphate reductase (GDP) | GDP + Reduced thioredoxin => DGDP + H2O + Oxidized thioredoxin | cytosol | 1.17.4.1 | WP_080058115.1 or (WP_080055085.1 and WP_080059449.1) or (WP_080055085.1 and WP_080057860.1 and WP_080059449.1) or (WP_080055085.1 and WP_080059291.1 and WP_080059449.1) or (WP_080055085.1 and WP_080059449.1 and WP_080059787.1) | -
Deoxyguanylate kinase (dGMP:ATP) | ATP + DGMP <=> ADP + DGDP | cytosol | 2.7.4.8 | WP_080059671.1 | -
Nucleoside-diphosphate kinase (ATP:dGDP) | ATP + DGDP <=> ADP + DGTP | cytosol | 2.7.4.6 | WP_020597064.1 | -
Nucleoside triphosphate pyrophosphorylase (dgtp) | DGTP + H2O => DGMP + H+ + Diphosphate | cytosol | 3.6.1.19 | WP_080056985.1 | -
5'-nucleotidase (dGMP) | DGMP + H2O => Deoxyguanosine + Phosphate | cytosol | 3.1.3.89 | WP_080057533.1 or WP_080058070.1 | -
Ribonucleoside-diphosphate reductase (UDP) | Reduced thioredoxin + UDP => DUDP + H2O + Oxidized thioredoxin | cytosol | 1.17.4.1 | WP_080058115.1 or (WP_080055085.1 and WP_080059449.1) or (WP_080055085.1 and WP_080057860.1 and WP_080059449.1) or (WP_080055085.1 and WP_080059291.1 and WP_080059449.1) or (WP_080055085.1 and WP_080059449.1 and WP_080059787.1) | -
Ribonucleoside triphosphate reductase  ATP | ATP + Reduced thioredoxin => DATP + H2O + Oxidized thioredoxin | cytosol | 1.17.4.2 | WP_080059291.1 or WP_080059787.1 | -
Ribonucleoside triphosphate reductase  GTP | GTP + Reduced thioredoxin => DGTP + H2O + Oxidized thioredoxin | cytosol | 1.17.4.2 | WP_080059291.1 or WP_080059787.1 | -

Subsystem: Nucleotide Salvage Pathway